Organism: Vibrio hepatarius. Proteins placed by automatic annotation (unreviewed entries).

Sub-pathway: D-glycero-alpha-D-manno-heptose 7-phosphate and D-glycero-beta-D-manno-heptose 7-phosphate from sedoheptulose 7-phosphate
Step 1 of 1: D-sedoheptulose-7-phosphate isomerase (EC 5.3.1.28). Genes: gmhA (AKJ31_10145, A0A0M0I0Z5), gmhA (AKJ31_09510, A0A0M0I170)
  2 D-sedoheptulose 7-phosphate = D-glycero-alpha-D-manno-heptose 7-phosphate + D-glycero-beta-D-manno-heptose 7-phosphate [RHEA:27489]

Pathway: D-glycero-D-manno-heptose 7-phosphate biosynthesis (carbohydrate biosynthesis) in Vibrio hepatarius.
